Path2Models BMID000000141419: Biotin metabolism
Organism: Plasmodium yoelii yoelii 17XNL
7 reactions and 4 genes.
The model assigns no subsystems; reactions are grouped by the KEGG pathway of their KEGG reaction, so a group may be only a fragment of its pathway. Arrows are two-way because the pipeline did not curate directions.

1. R04869 (MNXR59728_i), EC 3.4.-.-
   2 H2O + Holo-[carboxylase] ⇌ Biocytin + 2 a peptide  (intracellular)
   Genes: PY02677

2. 3-hydroxyglutaryl-[acp]-methyl-ester:NADP+ oxidoreductase (MNXR61368_i), EC 1.1.1.100
   H(+) + NADPH + 3-Ketoglutaryl-[acp] methyl ester ⇌ NADP(+) + 3-Hydroxyglutaryl-[acp] methyl ester  (intracellular)
   Genes: PY02416

3. 3-hydroxyglutaryl-[acp]-methyl-ester hydro-lyase (MNXR61369_i), EC 4.2.1.59
   H2O + Enoylglutaryl-[acp] methyl ester ⇌ 3-Hydroxyglutaryl-[acp] methyl ester  (intracellular)
   Genes: PY01586

4. 3-hydroxypimeloyl-[acp]-methyl-ester:NADP+ oxidoreductase (MNXR61372_i), EC 1.1.1.100
   H(+) + NADPH + 3-Ketopimeloyl-[acp] methyl ester ⇌ NADP(+) + 3-Hydroxypimeloyl-[acp] methyl ester  (intracellular)
   Genes: PY02416

5. 3-hydroxypimeloyl-[acp]-methyl-ester hydro-lyase (MNXR61373_i), EC 4.2.1.59
   H2O + Enoylpimeloyl-[acp] methyl ester ⇌ 3-Hydroxypimeloyl-[acp] methyl ester  (intracellular)
   Genes: PY01586

6. glutaryl-[acp]-methyl-ester:malonyl-[acyl-carrier protein] C-acyltransferase (decarboxylating) (MNXR61371_i), EC 2.3.1.179, 2.3.1.41
   CO(2) + holo-[acyl-carrier protein] + 3-Ketopimeloyl-[acp] methyl ester ⇌ carboxyacetyl-[acyl-carrier protein] + Glutaryl-[acp] methyl ester  (intracellular)
   Genes: PY04452

7. malonyl-[acyl-carrier protein]-methyl-ester:malonyl-[acyl-carrier protein] C-acyltransferase (MNXR61367_i), EC 2.3.1.179, 2.3.1.41
   CO(2) + holo-[acyl-carrier protein] + 3-Ketoglutaryl-[acp] methyl ester ⇌ carboxyacetyl-[acyl-carrier protein] + Malonyl-[acp] methyl ester  (intracellular)
   Genes: PY04452

Genes: PY02677, PY02416, PY01586, PY04452